A KEGG organism pathway
Organism: Cavia porcellus (domestic guinea pig) (Eukaryotes > Animals > Mammals > Rodents)
Derived from the reference map by orthology, which does not show that the pathway is active here.

[Interactions and regulation (reference wiring, genes placed by orthology)]
* Key: -> activation, -| inhibition, => induced expression, =| repressed expression, --- binding, -+- dissociation, ..> indirect effect, -/- lost interaction, ... state change.
* Calm3 group (Calm3, Calm2, Calml3, Calml4, Calm1, Calml6, 100728625 [CALM], 100729712 [CALM]) --- Myo3a
* Myo3a --- Actb/Actg1
* Gnaq/Gng13 -> Plcb2 group (Plcb2, Plcb3, Plcb4, Plcb1)
* Plcb2 group -> Diacylglycerol; D-myo-Inositol 1,4,5-trisphosphate
* Diacylglycerol -> Prkca
* Prkca -> Trpc4 (phosphorylation)
* D-myo-Inositol 1,4,5-trisphosphate -> Itpr1
* Arachidonate -> Trpc4
* Calcium cation -> Prkca
* Calcium cation --- Calm3 group
* Calcium cation ..> Trpc4

[Genes]
* Grk3 (100730505): beta-adrenergic receptor kinase 2 isoform X1 [K00910; EC 2.7.11.15]
* Grk2 (100732560): beta-adrenergic receptor kinase 1 isoform X1 [K00910; EC 2.7.11.15]
* Calm3 (100169692): calmodulin [K02183]
* Calm2 (100724214): calmodulin [K02183]
* Calml3 (100728342): calmodulin-like protein 3 [K02183]
* 100728625: calmodulin-4 [K02183]
* 100729712: calmodulin-like [K02183]
* Calml4 (100730149): calmodulin-like protein 4 isoform X1 [K02183]
* Calm1 (100734544): calmodulin-1 [K02183]
* Calml6 (106027819): LOW QUALITY PROTEIN: calmodulin-like protein 6 [K02183]
* Prkca (100713627): protein kinase C alpha type [K02677; EC 2.7.11.13]
* Camk2b (100717077): calcium/calmodulin-dependent protein kinase type II subunit beta [K04515; EC 2.7.11.17]
* Camk2d (100719406): calcium/calmodulin-dependent protein kinase type II subunit delta isoform X12 [K04515; EC 2.7.11.17]
* Camk2g (100725858): calcium/calmodulin-dependent protein kinase type II subunit gamma [K04515; EC 2.7.11.17]
* Camk2a (100727059): calcium/calmodulin-dependent protein kinase type II subunit alpha isoform X2 [K04515; EC 2.7.11.17]
* Gng13 (100718998): guanine nucleotide-binding protein G(I)/G(S)/G(O) subunit gamma-13 [K04547]
* Gnaq (100714586): guanine nucleotide-binding protein G(q) subunit alpha [K04634]
* Itpr1 (100713023): inositol 1,4,5-trisphosphate receptor type 1 isoform X1 [K04958]
* Trpc4 (100233224): short transient receptor potential channel 4 [K04967]
* Actb (100135470): actin, cytoplasmic 1 [K05692]
* Actg1 (100731713): actin, cytoplasmic 2 [K05692]
* Plcb2 (100714143): 1-phosphatidylinositol 4,5-bisphosphate phosphodiesterase beta-2 isoform X4 [K05858; EC 3.1.4.11]
* Plcb3 (100727662): 1-phosphatidylinositol 4,5-bisphosphate phosphodiesterase beta-3 isoform X1 [K05858; EC 3.1.4.11]
* Plcb4 (100729394): 1-phosphatidylinositol 4,5-bisphosphate phosphodiesterase beta-4 isoform X1 [K05858; EC 3.1.4.11]
* Plcb1 (100730572): 1-phosphatidylinositol 4,5-bisphosphate phosphodiesterase beta-1 isoform X1 [K05858; EC 3.1.4.11]
* Myo3a (100735150): LOW QUALITY PROTEIN: myosin-IIIa [K08834; EC 2.7.11.1]
* Dagla (100725015): sn1-specific diacylglycerol lipase alpha isoform X1 [K13806; EC 3.1.1.116]
* Daglb (100727672): sn1-specific diacylglycerol lipase beta [K13806; EC 3.1.1.116]
* Ppef2 (100714116): LOW QUALITY PROTEIN: serine/threonine-protein phosphatase with EF-hands 2 [K13807; EC 3.1.3.16]
* Ppef1 (100719586): serine/threonine-protein phosphatase with EF-hands 1 [K13807; EC 3.1.3.16]

Name of this pathway: Phototransduction - fly - Cavia porcellus (domestic guinea pig)
KEGG pathway cpoc04745
Class: Organismal Systems > Sensory system
